Coenzyme metabolism > FMN/FAD biosynthesis > pyrimidine reductase (PyrR)
Chlamydomonas reinhardtii, MapMan bin assignment (PLAZA 5.0)

Identifier: 7.10.5
Parent bin: Coenzyme metabolism > FMN/FAD biosynthesis

Genes assigned to this bin (1):
- CHLRE_17g728950v5 (uncharacterized protein)
